Organism: Spinacia oleracea
Source: PlantRegMap
Method: promoter scan with the factor's binding motif, no further support

Genes with the motif in their promoter (1176):
Sp_080611z2808, Sp_098700_ifhw, Sp_030940_qgqr, Sp_000031z3, Sp_148780_cmse, Sp_077040_kyum, Sp_168210_oroc, Sp_164690_gadr, Sp_158850_ueym, Sp_215221z18490, Sp_208071z12747, Sp_202321z11183, Sp_018160_rghs, Sp_077400_amap, Sp_077060_ucsn, Sp_188881z9340, Sp_037820_qoqj, Sp_159230_ojns, Sp_072150_kztd, Sp_207380_izdq, Sp_183181z8652, Sp_080570_pjah, Sp_208591z14458, Sp_030270_rfxs, Sp_109430_qsjr,
Sp_114290_rppc, Sp_012040_smmy, Sp_109990_stww, Sp_114421z4340, Sp_070320_djmg, Sp_013600_ykyx, Sp_044640_ztwo, Sp_019460_yxju, Sp_208071z12856, Sp_084380_qgzk, Sp_046440_tcfx, Sp_079810_nshq, Sp_133900_oupd, Sp_095300_wfgc, Sp_121280_ycrx, Sp_060060_gntj, Sp_129330_hawf, Sp_114170_xxfh, Sp_208071z12845, Sp_177210_cfrw, Sp_172590_ipqq, Sp_193630_uhio, Sp_062480_pdhs, Sp_001910_waie, Sp_125470_mdyc,
Sp_096710_mtch, Sp_105800_zrmc, Sp_099841z3604, Sp_109890_iffq, Sp_195811z10315, Sp_208190_ymqp, Sp_075270_oqxn, Sp_046200_yrjw, Sp_210431z17055, Sp_208141z12940, Sp_072210_tfhx, Sp_189190_stgy, Sp_052221z1896, Sp_211851z17729, Sp_036820_cgmx, Sp_199010_hook, Sp_139360_rmwp, Sp_108800_ffzn, Sp_051510_cuco, Sp_084340_hoye, Sp_025230_dwhe, Sp_141110_tori, Sp_162080_eqrc, Sp_203570_yrtx, Sp_002240_izxi,
Sp_064330_guxq, Sp_162840_gkqt, Sp_122150_uzgf, Sp_161160_skmg, Sp_084680_tfpt, Sp_199281z10773, Sp_155960_dwki, Sp_201130_rpac, Sp_037010_sffg, Sp_098080_kkqh, Sp_200920_wcuu, Sp_142730_hynh, Sp_042240_cgjw, Sp_207821z12279, Sp_123200_dhgj, Sp_076810_dsnk, Sp_176041z7997, Sp_208251z13507, Sp_097441z3502, Sp_114941z4373, Sp_203900_dtdf, Sp_019070_ppex, Sp_113281z4301, Sp_006820_cemk, Sp_086370_xkiw,
Sp_154770_owzx, Sp_157370_hacp, Sp_007750_ysof, Sp_211661z17643, Sp_135350_msmj, Sp_191610_qrnh, Sp_055780_orsj, Sp_207751z12229, Sp_171790_arxe, Sp_127681z4859, Sp_154181z6100, Sp_072010_dtqg, Sp_209211z15876, Sp_101800_wyar, Sp_122220_andk, Sp_077901z2694, Sp_162640_gdkn, Sp_086530_hkee, Sp_053120_jjzt, Sp_107440_drmu, Sp_145180_nepg, Sp_046590_kwap, Sp_210351z16965, Sp_158670_arnr, Sp_174100_qrst,
Sp_111920_ynrj, Sp_109230_xdys, Sp_180281z8311, Sp_148910_zkfn, Sp_210411z17032, Sp_115390_tpxc, Sp_160520_fzga, Sp_106500_kion, Sp_039391z1493, Sp_002730_tzwu, Sp_056410_cffr, Sp_177981z8120, Sp_106060_rydh, Sp_193720_qiif, Sp_093920_qnyi, Sp_213360_ygek, Sp_111120_ynry, Sp_078690_qrtz, Sp_208251z13563, Sp_216030_amcu, Sp_141950_ckmy, Sp_105670_kkso, Sp_175020_iahe, Sp_148920_audr, Sp_037020_othq,
Sp_194870_ihca, Sp_209621z16397, Sp_036250_pgmh, Sp_156101z6264, Sp_197910_xwai, Sp_042030_fpyg, Sp_209900_mxht, Sp_192551z9915, Sp_148211z5773, Sp_141790_icoa, Sp_080300_qmhe, Sp_093170_gpcm, Sp_170510_tyza, Sp_181460_pjww, Sp_208071z12766, Sp_043470_udmr, Sp_066310_ioir, Sp_137350_imss, Sp_028371z1066, Sp_026240_zxte, Sp_065751z2321, Sp_099690_pfms, Sp_208951z15444, Sp_083500_skgc, Sp_067800_anrf,
Sp_092360_ddso, Sp_034950_nhis, Sp_001560_ccse, Sp_210710_jxjw, Sp_181981z8480, Sp_156430_enju, Sp_074700_eomw, Sp_145440_nqwd, Sp_155000_eooz, Sp_202370_qord, Sp_032340_sjff, Sp_139100_zjcg, Sp_209621z16398, Sp_115490_ugid, Sp_208781z14997, Sp_031670_pzas, Sp_192860_exyc, Sp_005341z272, Sp_169140_kutc, Sp_209210_mthe, Sp_178480_arcj, Sp_196400_wumz, Sp_005420_tsqg, Sp_124500_fxms, Sp_033390_jheq,
Sp_210211z16827, Sp_009870_arxi, Sp_208661z14679, Sp_132891z5062, Sp_164750_cxus, Sp_008310_krco, Sp_111220_jgji, Sp_201250_ntmy, Sp_071220_xdnd, Sp_082760_khfc, Sp_167170_rnng, Sp_187821z9172, Sp_073160_wraw, Sp_057510_hxmg, Sp_128370_cqhp, Sp_052480_wsyg, Sp_008150_piju, Sp_154841z6126, Sp_051600_gdac, Sp_000220_txrx, Sp_066660_disg, Sp_202750_xnjg, Sp_032590_hzdz, Sp_148290_orno, Sp_075160_fxkd,
Sp_188910_jhrk, Sp_075531z2654, Sp_048940_weag, Sp_009840_pmmx, Sp_133940_qtwx, Sp_150950_wgop, Sp_009640_znsu, Sp_057060_uotc, Sp_094730_awsk, Sp_084050_qujo, Sp_159550_tcsw, Sp_030271z1123, Sp_084120_nymi, Sp_058610_rzdf, Sp_205200_dfef, Sp_002350_kcum, Sp_046100_ccii, Sp_043170_daqi, Sp_127950_nmud, Sp_208781z15086, Sp_174420_fjqf, Sp_110890_jpes, Sp_001740_czke, Sp_206241z12041, Sp_028021z1058,
Sp_209510_cdff, Sp_149010_qsxp, Sp_163671z6772, Sp_031620_qdtz, Sp_208441z14003, Sp_125420_nham, Sp_151700_phuf, Sp_137660_xoyy, Sp_183181z8666, Sp_130250_ikux, Sp_073640_oquw, Sp_024750_ticn, Sp_087210_kjps, Sp_208691z14715, Sp_067920_zqxy, Sp_202741z11233, Sp_110790_nzzh, Sp_054590_ituy, Sp_014080_drcz, Sp_151420_ddwq, Sp_048671z1783, Sp_094200_rgds, Sp_031271z1154, Sp_174461z7899, Sp_152570_trzn,
Sp_023250_kwza, Sp_191211z9705, Sp_162750_qchk, Sp_164340_fgrd, Sp_023720_jcrf, Sp_208691z14740, Sp_157211z6327, Sp_087781z3103, Sp_058300_nrtp, Sp_164860_pcxr, Sp_147411z5747, Sp_106250_mxum, Sp_100150_uaez, Sp_000300_xcjy, Sp_204580_ppdp, Sp_204001z11678, Sp_068240_kqrd, Sp_149150_iaof, Sp_208801z15118, Sp_088320_effk, Sp_082580_fksi, Sp_197411z10486, Sp_191531z9737, Sp_005070_ydxz, Sp_017010_adhg,
Sp_178030_tmpf, Sp_160260_cegg, Sp_202170_ytrw, Sp_208201z13210, Sp_021321z869, Sp_056560_gowq, Sp_079500_yqfd, Sp_142050_zkfi, Sp_175500_rcpm, Sp_077680_cuhd, Sp_021850_hzyq, Sp_097350_azys, Sp_004320_wzsh, Sp_002630_fnqz, Sp_183181z8651, Sp_168980_dmck, Sp_150340_qnss, Sp_001491z49, Sp_024650_kuuy, Sp_073850_ixmz, Sp_211450_wnzc, Sp_066370_tjcn, Sp_090940_utys, Sp_163510_cxos, Sp_018181z792,
Sp_088390_wfxs, Sp_178850_fctc, Sp_122780_mkon, Sp_061210_ojgo, Sp_140570_niaf, Sp_143231z5522, Sp_030201z1118, Sp_070101z2437, Sp_069720_rxjt, Sp_136110_ygih, Sp_193631z9988, Sp_000200_pdds, Sp_193710_noer, Sp_077871z2692, Sp_206300_mryj, Sp_181981z8479, Sp_108870_qwys, Sp_199031z10719, Sp_079400_kktc, Sp_212470_xogd, Sp_075830_oeyc, Sp_017660_nhyp, Sp_147740_dmxi, Sp_115690_rwep, Sp_065910_gfcu,
Sp_059451z2136, Sp_024970_sghj, Sp_199620_gixg, Sp_207541z12184, Sp_081350_qsen, Sp_106750_ynhc, Sp_009161z500, Sp_050250_gouu, Sp_103110_tfhm, Sp_206130_umxd, Sp_021250_xmex, Sp_129850_etam, Sp_005341z271, Sp_083190_apoc, Sp_097420_peup, Sp_059630_xgzn, Sp_167940_eyqg, Sp_208071z12765, Sp_055730_rfdh, Sp_064000_ratz, Sp_173881z7806, Sp_198240_ysyf, Sp_106580_dzhx, Sp_090210_kmqk, Sp_101420_ushk,
Sp_133540_xkag, Sp_036880_sguj, Sp_169771z7452, Sp_188930_ryfa, Sp_182650_wtwf, Sp_206711z12083, Sp_164101z6849, Sp_154841z6143, Sp_137240_pirk, Sp_208861z15299, Sp_026520_czde, Sp_028380_xfux, Sp_129920_pdnh, Sp_005560_oqxt, Sp_032190_hyih, Sp_075120_nprj, Sp_154460_scmx, Sp_115310_fers, Sp_212760_ncof, Sp_198531z10671, Sp_166350_ykft, Sp_185680_rszf, Sp_161311z6651, Sp_190550_asgo, Sp_162330_ynwt,
Sp_136790_szgo, Sp_041580_xfhf, Sp_216100_jfdz, Sp_214131z18292, Sp_084250_uteu, Sp_024580_yrkw, Sp_015290_inwr, Sp_069511z2423, Sp_187180_iztr, Sp_196610_kgug, Sp_000020_nftc, Sp_008890_jqtc, Sp_144270_unkd, Sp_117190_rdkd, Sp_120370_rkmx, Sp_102630_yygq, Sp_052350_fzpg, Sp_210211z16831, Sp_114481z4344, Sp_056551z2036, Sp_081900_gyfp, Sp_106860_jkyj, Sp_069200_xcww, Sp_189630_yaun, Sp_165110_ofir,
Sp_200511z11009, Sp_038850_twnx, Sp_150910_yrqo, Sp_000990_kryd, Sp_053760_rjkf, Sp_199760_mdnf, Sp_118450_mwin, Sp_004870_ngmz, Sp_142640_gjkw, Sp_016610_rass, Sp_113211z4297, Sp_165140_fcdd, Sp_188940_ifnu, Sp_098990_unim, Sp_042330_kiwa, Sp_106020_gccs, Sp_101310_qitr, Sp_090180_domt, Sp_216340_dfgp, Sp_100130_hsqu, Sp_163811z6784, Sp_129190_cyzm, Sp_162400_ydym, Sp_109790_xfyt, Sp_084720_kpfu,
Sp_045000_fhxz, Sp_082750_gduw, Sp_124410_kfnt, Sp_140970_pfgh, Sp_186900_hynr, Sp_180090_sepk, Sp_047380_otap, Sp_146581z5699, Sp_107261z3945, Sp_031730_csox, Sp_004650_oaoa, Sp_084320_cqpj, Sp_153660_ykfy, Sp_052771z1914, Sp_140720_fsxj, Sp_086910_jkyn, Sp_004920_iptc, Sp_186610_iigj, Sp_209241z15994, Sp_203790_wrgh, Sp_192280_yksy, Sp_064241z2280, Sp_011530_aizm, Sp_214011z18253, Sp_181050_magq,
Sp_094410_acmm, Sp_163671z6771, Sp_025080_egty, Sp_088630_fwhw, Sp_040730_tmaj, Sp_002130_yiwq, Sp_157261z6329, Sp_184051z8818, Sp_052420_xfts, Sp_004571z157, Sp_013401z659, Sp_176771z8057, Sp_116800_mxdp, Sp_101360_cwuq, Sp_132120_iify, Sp_170980_uajq, Sp_140690_kjxx, Sp_101771z3686, Sp_198300_dutm, Sp_208591z14546, Sp_206760_imqz, Sp_210560_xodr, Sp_173321z7768, Sp_175850_cdyu, Sp_148761z5831,
Sp_209071z15724, Sp_138680_azhi, Sp_120660_qakr, Sp_209881z16656, Sp_044731z1682, Sp_072180_fcen, Sp_044980_qdus, Sp_208201z13192, Sp_029660_auco, Sp_024520_kgoc, Sp_018690_seux, Sp_066810_eoei, Sp_020180_sqec, Sp_215421z18511, Sp_001210_uaqe, Sp_153690_pkez, Sp_175620_rtig, Sp_174021z7866, Sp_056170_xyrd, Sp_017150_hgpw, Sp_132640_wqdw, Sp_103410_rtqi, Sp_209261z16013, Sp_022750_onhk, Sp_119041z4522,
Sp_002250_ejsc, Sp_095560_xhzc, Sp_032740_rgad, Sp_141830_pnuc, Sp_111900_hdgo, Sp_148471z5816, Sp_194450_xqeq, Sp_114710_ykoi, Sp_064700_zhzf, Sp_110960_cxmc, Sp_145691z5652, Sp_197400_tptq, Sp_067480_zxcr, Sp_093050_pwuo, Sp_125740_ning, Sp_126380_cszs, Sp_104100_dxkn, Sp_164480_ftas, Sp_095801z3426, Sp_023461z922, Sp_213811z18189, Sp_046560_cyah, Sp_077720_scsm, Sp_044150_monx, Sp_133840_gctg,
Sp_135780_pojr, Sp_167330_sszg, Sp_043140_kppz, Sp_040420_ejxd, Sp_179630_tgwn, Sp_214770_iuuk, Sp_203311z11554, Sp_149280_azty, Sp_208381z13787, Sp_119400_ujof, Sp_183080_niex, Sp_208951z15445, Sp_151410_rxxd, Sp_101080_hakd, Sp_055990_yuqk, Sp_001100_unnx, Sp_016360_rpdu, Sp_209021z15590, Sp_200040_dnti, Sp_082420_ycdt, Sp_205711z11963, Sp_123490_rnji, Sp_086000_gtce, Sp_131300_mutr, Sp_208571z14412,
Sp_058930_craj, Sp_040020_gkcy, Sp_067620_erff, Sp_202920_hror, Sp_055650_fznp, Sp_186080_dnjw, Sp_209721z16493, Sp_020790_cnpg, Sp_208591z14521, Sp_065950_whwn, Sp_103750_ddtx, Sp_210461z17099, Sp_204990_emnw, Sp_152280_teso, Sp_090470_effr, Sp_156101z6253, Sp_038121z1450, Sp_186490_eccd, Sp_183480_csuf, Sp_032080_oodw, Sp_047780_fsad, Sp_187610_qewi, Sp_012690_xymh, Sp_055840_ghwx, Sp_080100_uxoz,
Sp_033740_yzdh, Sp_072120_fihn, Sp_134950_rkdg, Sp_032891z1183, Sp_165680_xrko, Sp_065780_wzad, Sp_028460_uzdt, Sp_126860_dzfj, Sp_033450_cdxt, Sp_008721z495, Sp_153470_ochx, Sp_208031z12518, Sp_210571z17164, Sp_016530_ycon, Sp_170250_eupw, Sp_001470_wiga, Sp_081590_mhhu, Sp_208181z13077, Sp_161960_swru, Sp_152820_jpjk, Sp_208521z14231, Sp_035281z1353, Sp_059450_sgpn, Sp_070550_zkch, Sp_208671z14706,
Sp_085050_uqzq, Sp_148890_cyyf, Sp_053700_whax, Sp_180040_gdux, Sp_208071z12818, Sp_005840_iyxx, Sp_001580_rywu, Sp_085620_usho, Sp_137690_sfcg, Sp_016000_ttpd, Sp_201470_mpsx, Sp_118090_jpqo, Sp_160110_karo, Sp_208071z12756, Sp_089110_reee, Sp_063320_cnfq, Sp_131190_orjp, Sp_121860_gowu, Sp_181520_rnwh, Sp_206111z12007, Sp_092311z3288, Sp_172200_jjmq, Sp_053240_gnca, Sp_023560_soti, Sp_024890_hxda,
Sp_087931z3105, Sp_192130_jxpf, Sp_053290_npzd, Sp_133350_cexk, Sp_064630_dqog, Sp_095990_jntx, Sp_007540_escd, Sp_114340_oeap, Sp_209570_sxir, Sp_036870_znmc, Sp_088880_uogk, Sp_184270_twam, Sp_190110_ttis, Sp_154660_oono, Sp_209281z16121, Sp_028420_mkfs, Sp_172410_scfy, Sp_071950_ikaf, Sp_216500_coeg, Sp_026610_icqt, Sp_070300_ajdf, Sp_139820_mofj, Sp_009180_krst, Sp_192050_yrhm, Sp_197531z10520,
Sp_010850_ckzq, Sp_184600_muia, Sp_092850_wjng, Sp_052800_gxnr, Sp_208661z14661, Sp_073900_qpfh, Sp_143020_cqia, Sp_192661z9923, Sp_124250_yknj, Sp_094710_sfmk, Sp_147541z5753, Sp_159650_hjep, Sp_123340_eumm, Sp_028150_psos, Sp_090960_gecp, Sp_110970_xgdu, Sp_073321z2570, Sp_064890_zios, Sp_008340_hmjn, Sp_162450_ttyt, Sp_069500_siwu, Sp_209231z15963, Sp_118880_focy, Sp_124310_jtkp, Sp_093710_rjnc,
Sp_140650_omkz, Sp_172090_insd, Sp_140111z5383, Sp_098750_niqc, Sp_069990_gtan, Sp_060600_wmar, Sp_112850_dqyx, Sp_187560_ynow, Sp_133530_umkw, Sp_134310_tffg, Sp_002230_wraf, Sp_208661z14680, Sp_209971z16718, Sp_124260_sdwe, Sp_039240_ajma, Sp_043110_nahs, Sp_170440_fhqd, Sp_123500_wqrg, Sp_203290_wdqa, Sp_005150_fhof, Sp_059380_owtc, Sp_190450_tjmp, Sp_034510_xqcz, Sp_175890_uffx, Sp_020670_yoyo,
Sp_043521z1653, Sp_083510_fzfq, Sp_066880_ofay, Sp_187970_zcjr, Sp_115100_egpq, Sp_209071z15691, Sp_032370_ufri, Sp_013930_qwaa, Sp_110230_essf, Sp_199900_dtph, Sp_055110_wgxr, Sp_199960_garc, Sp_087280_zxro, Sp_094501z3384, Sp_208781z14995, Sp_018640_xzdt, Sp_080370_rfri, Sp_136230_grtx, Sp_212870_umdm, Sp_029170_difj, Sp_003380_fifa, Sp_014940_fchx, Sp_217010_giuf, Sp_054060_txif, Sp_208571z14358,
Sp_072070_ikmh, Sp_199921z10954, Sp_143781z5551, Sp_186550_frcm, Sp_173680_pehc, Sp_012910_axjp, Sp_140420_ohiu, Sp_132721z5060, Sp_209631z16446, Sp_208071z12859, Sp_021660_itpf, Sp_207780_tnjf, Sp_197120_dcyu, Sp_168860_ncfy, Sp_019980_spph, Sp_086720_jmtc, Sp_101640_kkds, Sp_038311z1455, Sp_001480_orut, Sp_053021z1919, Sp_014990_uemc, Sp_069380_grqa, Sp_036160_hpnn, Sp_004760_ufzf, Sp_046950_fuoe,
Sp_061640_pjqw, Sp_102950_qyxu, Sp_209271z16104, Sp_085820_zuqu, Sp_165660_gtdd, Sp_076200_ioxk, Sp_022780_iqwn, Sp_005010_juiz, Sp_045250_teok, Sp_182730_xmgx, Sp_116260_smyd, Sp_157950_uaac, Sp_208821z15199, Sp_170610_hdnk, Sp_136190_nrfy, Sp_105320_uthz, Sp_167950_gagq, Sp_123980_kypd, Sp_046550_watp, Sp_016611z748, Sp_106690_oiiz, Sp_051280_khwf, Sp_184051z8819, Sp_082790_jhge, Sp_002921z97,
Sp_166700_qmuh, Sp_056500_amqm, Sp_195150_cngu, Sp_165830_niny, Sp_098060_oenc, Sp_001981z75, Sp_182081z8501, Sp_015220_yydi, Sp_133410_qxcz, Sp_157730_twtp, Sp_054151z1962, Sp_104890_jmwf, Sp_122690_sudu, Sp_104330_zggh, Sp_127680_dkhu, Sp_203321z11558, Sp_166070_cjqy, Sp_213070_hhax, Sp_075400_coci, Sp_203390_qypi, Sp_174080_wnxh, Sp_009200_nhpg, Sp_062590_wnhu, Sp_075730_usxi, Sp_099050_hcsn,
Sp_098660_ukms, Sp_041091z1528, Sp_129961z4944, Sp_103760_ntmw, Sp_136290_kjrk, Sp_093410_uanx, Sp_208141z12937, Sp_108550_odpw, Sp_194650_ftdk, Sp_208131z12919, Sp_052550_amjc, Sp_043400_cqef, Sp_169181z7418, Sp_050130_nikk, Sp_139181z5323, Sp_102600_rozo, Sp_147930_skaf, Sp_112631z4271, Sp_081680_wfxq, Sp_010900_ecsz, Sp_001440_tprt, Sp_089720_mgkn, Sp_196640_tofd, Sp_196540_pftx, Sp_197580_msky,
Sp_215111z18470, Sp_048470_frah, Sp_147570_gdoz, Sp_143381z5536, Sp_034220_totz, Sp_056970_pkip, Sp_208671z14707, Sp_129780_mqqe, Sp_130880_gkqj, Sp_049890_rmed, Sp_195530_ksrc, Sp_011061z580, Sp_208650_otzw, Sp_117430_fgtx, Sp_015780_cuwx, Sp_010640_mxcx, Sp_111840_znij, Sp_152170_wfqt, Sp_196980_fonz, Sp_213120_jqcz, Sp_208030_anuf, Sp_208821z15231, Sp_197991z10608, Sp_211010_zhdh, Sp_163150_zwzy,
Sp_163900_zkoj, Sp_016500_acrh, Sp_079410_kgmn, Sp_026360_oqmo, Sp_197110_enod, Sp_189160_oepg, Sp_058281z2110, Sp_132171z5043, Sp_125920_mtqz, Sp_039250_rwod, Sp_208661z14678, Sp_163200_qqtp, Sp_170140_hpyf, Sp_047850_spef, Sp_072700_faoo, Sp_210461z17084, Sp_076660_fwoj, Sp_155680_xsno, Sp_172760_fgns, Sp_208051z12709, Sp_132720_ermf, Sp_209631z16432, Sp_209261z16045, Sp_154120_ugji, Sp_010650_ezhe,
Sp_143880_siin, Sp_131460_xhnt, Sp_053220_nihs, Sp_193080_qfpo, Sp_155990_ezsd, Sp_009210_oyfe, Sp_207441z12166, Sp_074230_ddta, Sp_131370_ndyt, Sp_151130_oaky, Sp_178991z8174, Sp_115400_zfso, Sp_054300_fgjq, Sp_168470_ksic, Sp_208571z14385, Sp_144131z5570, Sp_099171z3582, Sp_100030_amoz, Sp_003710_cquj, Sp_140750_ddwj, Sp_123350_gdgu, Sp_136080_ncyu, Sp_197411z10492, Sp_163461z6756, Sp_204220_impe,
Sp_083690_srsh, Sp_050210_xoar, Sp_132580_ksmj, Sp_043590_edia, Sp_159660_mxyn, Sp_119520_dmdc, Sp_191740_jhtd, Sp_208300_xeyp, Sp_082981z2924, Sp_156330_ptoi, Sp_142170_steh, Sp_090910_jdid, Sp_143890_chgc, Sp_001530_agau, Sp_125510_edeh, Sp_111440_ujnx, Sp_145580_ceos, Sp_208331z13702, Sp_152330_cseg, Sp_074050_cdgu, Sp_166230_geue, Sp_097081z3491, Sp_165720_otsh, Sp_029930_dftu, Sp_089030_uzfo,
Sp_114731z4361, Sp_181220_pyxx, Sp_199621z10934, Sp_154841z6168, Sp_096430_wcin, Sp_065170_uzwz, Sp_160570_uxgf, Sp_079860_sxap, Sp_102910_fqyz, Sp_069530_hxgk, Sp_026890_xcys, Sp_199880_nmrq, Sp_154960_aicq, Sp_164210_eaoe, Sp_171850_xehe, Sp_031530_inhm, Sp_102060_xtnp, Sp_069760_trmk, Sp_070551z2454, Sp_190870_wsei, Sp_022460_hwgn, Sp_158941z6513, Sp_088520_dwae, Sp_202741z11236, Sp_096850_eoze,
Sp_050240_ueda, Sp_111841z4221, Sp_113900_whqu, Sp_184200_fppz, Sp_172190_ffde, Sp_136470_sdyc, Sp_093580_mnkx, Sp_209211z15870, Sp_111660_oyae, Sp_208821z15210, Sp_080710_xyag, Sp_182160_cxty, Sp_136120_xook, Sp_021740_ahgj, Sp_087290_dtqw, Sp_194610_dxth, Sp_208071z12749, Sp_086711z3075, Sp_011390_nocj, Sp_183090_gfmu, Sp_183131z8581, Sp_208661z14662, Sp_051211z1859, Sp_189070_akpr, Sp_109010_hgce,
Sp_065021z2306, Sp_209361z16214, Sp_123110_crpj, Sp_118600_oacq, Sp_092961z3320, Sp_114560_dore, Sp_186640_qpod, Sp_155790_euia, Sp_206150_kznw, Sp_160770_xczo, Sp_013831z674, Sp_006970_ufdg, Sp_030920_ttan, Sp_139150_rxqn, Sp_133281z5087, Sp_208441z13982, Sp_185230_ptsn, Sp_080160_dscw, Sp_185940_dojo, Sp_062880_rtac, Sp_036330_oehq, Sp_103710_jmjp, Sp_173810_tasc, Sp_082000_pjxp, Sp_202921z11360,
Sp_198891z10703, Sp_213340_gfmm, Sp_014550_jyjj, Sp_180690_dhrs, Sp_199000_zdeh, Sp_015640_tdax, Sp_153930_gguc, Sp_055520_oqtk, Sp_188501z9268, Sp_096381z3445, Sp_129980_ymrd, Sp_142940_sgsz, Sp_141021z5434, Sp_083100_roai, Sp_009160_fttf, Sp_195320_ooek, Sp_116130_xdji, Sp_082210_ppiw, Sp_048710_ttcj, Sp_113870_nrai, Sp_176041z8002, Sp_128160_nrqt, Sp_072841z2544, Sp_208081z12884, Sp_208871z15302,
Sp_209631z16421, Sp_195660_sqhz, Sp_208071z12798, Sp_212140_aeae, Sp_093740_gssh, Sp_047140_qwgn, Sp_132470_dteq, Sp_205731z11973, Sp_083461z2948, Sp_175240_newo, Sp_208251z13562, Sp_078620_idoj, Sp_029830_qyxt, Sp_211901z17755, Sp_016960_jxar, Sp_020640_yect, Sp_208671z14688, Sp_185270_ezru, Sp_070530_eiqd, Sp_082570_ruff, Sp_116070_tsww, Sp_209211z15884, Sp_190340_jhfd, Sp_017240_ieoe, Sp_079310_kosa,
Sp_012000_ixtx, Sp_079130_sngj, Sp_043680_jjwy, Sp_124520_uxxq, Sp_073650_ahoj, Sp_165271z7160, Sp_030490_kzcr, Sp_083230_tawd, Sp_129550_wyjs, Sp_040520_dyof, Sp_208781z14929, Sp_208031z12510, Sp_037660_gmuc, Sp_093190_imea, Sp_160380_zcsc, Sp_014551z695, Sp_188200_toqf, Sp_043461z1646, Sp_145581z5644, Sp_216690_kjja, Sp_180190_wwyy, Sp_049040_sxah, Sp_007820_gpnk, Sp_075801z2665, Sp_158941z6514,
Sp_047420_gdxz, Sp_165290_pzfz, Sp_163520_ciik, Sp_133340_dsky, Sp_167970_akxd, Sp_113750_gcft, Sp_203111z11511, Sp_149910_ejzk, Sp_006670_aqin, Sp_075240_tnxn, Sp_111190_difc, Sp_154000_fdzw, Sp_107261z3944, Sp_011670_free, Sp_044140_gkgj, Sp_208571z14359, Sp_208551z14283, Sp_215170_deoy, Sp_176041z8012, Sp_177241z8074, Sp_208071z12750, Sp_088040_gsmk, Sp_209910_xecp, Sp_204840_pjkt, Sp_124220_iqty,
Sp_207620_gnpn, Sp_208560_kgxr, Sp_184680_gedr, Sp_116510_grgg, Sp_191601z9744, Sp_213301z18116, Sp_120500_rgoj, Sp_042031z1588, Sp_129900_duru, Sp_174160_uofq, Sp_152290_rgjf, Sp_180640_rdxz, Sp_150190_wzqh, Sp_043940_udog, Sp_153450_gmir, Sp_185500_jfmx, Sp_184530_sagz, Sp_198690_hpyw, Sp_127160_ycty, Sp_135530_zhgh, Sp_122211z4632, Sp_061630_qsqa, Sp_147190_qpik, Sp_169830_uzof, Sp_065300_txcg,
Sp_209631z16409, Sp_191700_ukrj, Sp_165591z7174, Sp_178581z8155, Sp_110260_ajcc, Sp_142180_xuir, Sp_070140_cnyr, Sp_192471z9882, Sp_019360_wfou, Sp_209101z15753, Sp_076070_kmkp, Sp_016200_cini, Sp_065110_csuj, Sp_215610_wuyg, Sp_023980_swka, Sp_001850_foqm, Sp_208181z12998, Sp_147900_hmmw, Sp_083421z2938, Sp_123120_teec, Sp_089700_dihi, Sp_125170_eezi, Sp_012350_mopx, Sp_189731z9480, Sp_029100_fztm,
Sp_079360_ciam

Regulon: Sp_185680_rszf targets
